Organism: Eutrema salsugineum
Source: PlantRegMap
Method: promoter motif matches that lie in conserved elements or pass the FunTFBS conservation filter

Targets with a functional binding site (FunTFBS) (82):
Thhalv10000944m.g, Thhalv10001593m.g, Thhalv10018551m.g, Thhalv10013634m.g, Thhalv10006076m.g, Thhalv10001548m.g, Thhalv10018266m.g, Thhalv10002619m.g, Thhalv10016366m.g, Thhalv10010625m.g, Thhalv10004637m.g, Thhalv10007551m.g, Thhalv10016381m.g, Thhalv10020555m.g, Thhalv10015177m.g, Thhalv10014551m.g, Thhalv10005601m.g, Thhalv10024525m.g, Thhalv10005528m.g, Thhalv10024632m.g, Thhalv10022648m.g, Thhalv10010221m.g, Thhalv10007504m.g, Thhalv10015959m.g, Thhalv10006551m.g,
Thhalv10005900m.g, Thhalv10011162m.g, Thhalv10023373m.g, Thhalv10015155m.g, Thhalv10013404m.g, Thhalv10025904m.g, Thhalv10018399m.g, Thhalv10020079m.g, Thhalv10026035m.g, Thhalv10019530m.g, Thhalv10011654m.g, Thhalv10007057m.g, Thhalv10018196m.g, Thhalv10018824m.g, Thhalv10008492m.g, Thhalv10000936m.g, Thhalv10006033m.g, Thhalv10014994m.g, Thhalv10018855m.g, Thhalv10006319m.g, Thhalv10016586m.g, Thhalv10004329m.g, Thhalv10007904m.g, Thhalv10002140m.g, Thhalv10016319m.g,
Thhalv10026611m.g, Thhalv10025156m.g, Thhalv10011468m.g, Thhalv10004375m.g, Thhalv10009428m.g, Thhalv10013906m.g, Thhalv10005818m.g, Thhalv10015190m.g, Thhalv10014669m.g, Thhalv10011223m.g, Thhalv10005208m.g, Thhalv10004576m.g, Thhalv10017375m.g, Thhalv10007411m.g, Thhalv10013963m.g, Thhalv10011723m.g, Thhalv10011309m.g, Thhalv10020862m.g, Thhalv10024579m.g, Thhalv10026016m.g, Thhalv10010689m.g, Thhalv10013098m.g, Thhalv10024360m.g, Thhalv10020400m.g, Thhalv10012742m.g,
Thhalv10023530m.g, Thhalv10000079m.g, Thhalv10003167m.g, Thhalv10020681m.g, Thhalv10009263m.g, Thhalv10004040m.g, Thhalv10027776m.g

Targets with a motif in a conserved element (161):
Thhalv10006519m.g, Thhalv10021323m.g, Thhalv10022752m.g, Thhalv10001599m.g, Thhalv10026974m.g, Thhalv10015344m.g, Thhalv10007004m.g, Thhalv10007059m.g, Thhalv10024967m.g, Thhalv10015355m.g, Thhalv10027420m.g, Thhalv10017390m.g, Thhalv10020200m.g, Thhalv10019432m.g, Thhalv10012182m.g, Thhalv10011396m.g, Thhalv10010400m.g, Thhalv10022796m.g, Thhalv10017752m.g, Thhalv10018044m.g, Thhalv10008465m.g, Thhalv10001725m.g, Thhalv10008999m.g, Thhalv10014540m.g, Thhalv10006727m.g,
Thhalv10017929m.g, Thhalv10007970m.g, Thhalv10008553m.g, Thhalv10010325m.g, Thhalv10012158m.g, Thhalv10003692m.g, Thhalv10003723m.g, Thhalv10013463m.g, Thhalv10026744m.g, Thhalv10007148m.g, Thhalv10008363m.g, Thhalv10024441m.g, Thhalv10026440m.g, Thhalv10017882m.g, Thhalv10008205m.g, Thhalv10022128m.g, Thhalv10023588m.g, Thhalv10024234m.g, Thhalv10000899m.g, Thhalv10020513m.g, Thhalv10025013m.g, Thhalv10018212m.g, Thhalv10001698m.g, Thhalv10026325m.g, Thhalv10001004m.g,
Thhalv10018905m.g, Thhalv10027730m.g, Thhalv10015987m.g, Thhalv10022643m.g, Thhalv10005552m.g, Thhalv10020585m.g, Thhalv10016957m.g, Thhalv10012909m.g, Thhalv10022712m.g, Thhalv10001230m.g, Thhalv10008858m.g, Thhalv10008643m.g, Thhalv10025915m.g, Thhalv10026013m.g, Thhalv10025300m.g, Thhalv10008195m.g, Thhalv10003779m.g, Thhalv10025470m.g, Thhalv10025480m.g, Thhalv10021666m.g, Thhalv10006266m.g, Thhalv10020272m.g, Thhalv10012838m.g, Thhalv10019797m.g, Thhalv10005112m.g,
Thhalv10000004m.g, Thhalv10025767m.g, Thhalv10002904m.g, Thhalv10008277m.g, Thhalv10017264m.g, Thhalv10024887m.g, Thhalv10018615m.g, Thhalv10027073m.g, Thhalv10006205m.g, Thhalv10010439m.g, Thhalv10004621m.g, Thhalv10020295m.g, Thhalv10022264m.g, Thhalv10001012m.g, Thhalv10006094m.g, Thhalv10001567m.g, Thhalv10016844m.g, Thhalv10001229m.g, Thhalv10017780m.g, Thhalv10021914m.g, Thhalv10007266m.g, Thhalv10012858m.g, Thhalv10007636m.g, Thhalv10020821m.g, Thhalv10004488m.g,
Thhalv10005682m.g, Thhalv10014039m.g, Thhalv10022703m.g, Thhalv10002502m.g, Thhalv10017681m.g, Thhalv10023300m.g, Thhalv10014209m.g, Thhalv10025157m.g, Thhalv10005161m.g, Thhalv10008684m.g, Thhalv10023363m.g, Thhalv10006310m.g, Thhalv10025838m.g, Thhalv10001452m.g, Thhalv10010308m.g, Thhalv10018240m.g, Thhalv10016472m.g, Thhalv10024611m.g, Thhalv10004520m.g, Thhalv10013737m.g, Thhalv10021762m.g, Thhalv10015250m.g, Thhalv10002855m.g, Thhalv10018583m.g, Thhalv10016604m.g,
Thhalv10011228m.g, Thhalv10013846m.g, Thhalv10009798m.g, Thhalv10027398m.g, Thhalv10023088m.g, Thhalv10013815m.g, Thhalv10014193m.g, Thhalv10002872m.g, Thhalv10015160m.g, Thhalv10027256m.g, Thhalv10024457m.g, Thhalv10006270m.g, Thhalv10022709m.g, Thhalv10010719m.g, Thhalv10018444m.g, Thhalv10023665m.g, Thhalv10006097m.g, Thhalv10025853m.g, Thhalv10018992m.g, Thhalv10026244m.g, Thhalv10001624m.g, Thhalv10021044m.g, Thhalv10014547m.g, Thhalv10012459m.g, Thhalv10009060m.g,
Thhalv10010471m.g, Thhalv10021726m.g, Thhalv10010834m.g, Thhalv10005495m.g, Thhalv10004086m.g, Thhalv10010111m.g, Thhalv10014792m.g, Thhalv10024614m.g, Thhalv10003724m.g, Thhalv10025860m.g, Thhalv10021316m.g

Regulon: Thhalv10028213m.g targets
